Isoleucine Biosynthesis (SMP0396831)

Organism: Bacteroides intestinalis
Category: Metabolite Pathway / Metabolic
Propagated by homology from SMP0000838

Description
Isoleucine biosynthesis begins with L-threonine from the threonine biosynthesis pathway. L-threonine interacts with threonine dehydratase biosynthetic releasing water, a hydrogen ion and (2Z)-2-aminobut-2-enoate. The latter is isomerized into a 2-iminobutanoate which interacts with water and a hydrogen ion spontaneously, resulting in the release of ammonium and 2-ketobutyric acid. 2-ketobutyric acid reacts with pyruvic acid and hydrogen ions through an acetohydroxybutanoate synthase / acetolactate synthase 2 resulting in carbon dioxide and (S)-2-Aceto-2-hydroxybutanoic acid. (S)-2-Aceto-2-hydroxybutanoic acid is reduced by an NADPH driven acetohydroxy acid isomeroreductase releasing NADP and acetohydroxy acid isomeroreductase. The latter compound is dehydrated by a dihydroxy acid dehydratase resulting in 3-methyl-2-oxovaleric acid. This compound reacts in a reversible reaction with L-glutamic acid through a Branched-chain-amino-acid aminotransferase resulting in oxoglutaric acid and L-isoleucine. L-isoleucine can also be transported into the cytoplasm through two different methods: a branched chain amino acid ABC transporter or a branched chain amino acid transporter BrnQy.

Reactions among these elements
1.  (2Z)-2-aminobut-2-enoate => 2-iminobutanoate
2. 2-iminobutanoate + Water + Hydrogen Ion => Ammonium + 2-Ketobutyric acid
3. 3-Methyl-2-oxovaleric acid <=> 2-Keto-3-methyl-valerate

Compounds and other labels in the diagram
 (2Z)-2-aminobut-2-enoate; (R) 2,3-Dihydroxy-3-methylvalerate; (S)-2-Aceto-2-hydroxybutanoic acid; 2-iminobutanoate; 2-Keto-3-methyl-valerate; 2-Ketobutyric acid; 3-Methyl-2-oxovaleric acid; Adenosine diphosphate; Adenosine triphosphate; Ammonium; Carbon dioxide; Hydrogen Ion; L-Glutamic acid; L-Isoleucine; L-Threonine; NADP; NADPH; Oxoglutaric acid; Phosphate; Phospho-N-acetylmuramoyl-pentapeptide-transferase; Protein; Pyruvic acid; Sodium; Water